Organism: Trochodendron aralioides
Source: MapMan bin assignment (PLAZA 5.0)

Genes assigned to this bin (1):
- TAR628G1618

MapMan bin: DNA damage response > interstrand crosslink (ICL) repair > dsDNA helicase (FANCJ)
Identifier: 14.8.2
Parent bin: DNA damage response > interstrand crosslink (ICL) repair
